Coenzyme A biosynthesis in Brachybacterium faecium DSM 4810

Class: Cofactor biosynthesis. Proteins placed by automatic annotation (unreviewed entries).

Sub-pathway: CoA from (R)-pantothenate
Step 1 of 5: pantothenate kinase (EC 2.7.1.33). Genes: coaA (Bfae_23200, C7MEW3)
  (R)-pantothenate + ATP = (R)-4'-phosphopantothenate + ADP + H(+) [RHEA:16373]
Step 3 of 5: phosphopantothenoylcysteine decarboxylase (EC 4.1.1.36); phosphopantothenate--cysteine ligase (CTP) (EC 6.3.2.5). Genes: coaBC (Bfae_14820, C7MCK6)
  N-[(R)-4-phosphopantothenoyl]-L-cysteine + H(+) = (R)-4'-phosphopantetheine + CO2 [RHEA:16793]
  (R)-4'-phosphopantothenate + L-cysteine + CTP = N-[(R)-4-phosphopantothenoyl]-L-cysteine + CMP + diphosphate + H(+) [RHEA:19397]
Step 4 of 5: pantetheine-phosphate adenylyltransferase (EC 2.7.7.3). Genes: coaD (Bfae_18380, C7MDK0)
  (R)-4'-phosphopantetheine + ATP + H(+) = 3'-dephospho-CoA + diphosphate [RHEA:19801]
Step 5 of 5: dephospho-CoA kinase (EC 2.7.1.24). Genes: coaE (Bfae_15060, C7MCM9)
  3'-dephospho-CoA + ATP = ADP + CoA + H(+) [RHEA:18245]
